Clusters of the STRING functional association network
Organism: Erythranthe guttata
Each line gives the genes, then the name.

A0A022PXL6, A0A022QJ49, A0A022QSW5, A0A022R1U6, A0A022R6D1, A0A022R730, A0A022R8C7, A0A022RIA2 -> Mixed, incl. Plant bZIP transcription factors, and Peptidyl-threonine dephosphorylation
A0A022PVQ7, A0A022PX20, A0A022Q1R4, A0A022QHQ8, A0A022QTC2, A0A022R2T4, A0A022RB07, A0A022RDF3, A0A022RHJ2, A0A022RHV8, A0A022RIK9, A0A022RU27, A0A022RVH3, A0A022RWG0, A0A022RYF2, A0A022RZF9, A0A022S114, A0A022S1L9 -> Recycling of eIF2:GDP
A0A022PWS8, A0A022PWZ6, A0A022PXX4, A0A022PYG6, A0A022PZW3, A0A022Q3W8, A0A022Q6X0, A0A022QCR9, A0A022QD56, A0A022QFC1, A0A022QKH8, A0A022QM63, A0A022QU60, A0A022RQC9, A0A022RVK7, A0A022S0L9, A0A022S3V6 -> Abscisic acid binding, and Peptidyl-threonine dephosphorylation
A0A022PWS8, A0A022PXX4, A0A022PYG6, A0A022PZW3, A0A022Q6X0, A0A022QCR9, A0A022QD56, A0A022QM63, A0A022RQC9, A0A022RVK7, A0A022S0L9, A0A022S3V6 -> Abscisic acid binding, and Peptidyl-threonine dephosphorylation
A0A022PXX4, A0A022PYG6, A0A022PZW3, A0A022RVK7, A0A022S0L9, A0A022S3V6 -> Abscisic acid binding, and Peptidyl-threonine dephosphorylation
A0A022PVQ7, A0A022PX20, A0A022QTC2, A0A022RDF3, A0A022RHV8, A0A022RIK9, A0A022RU27, A0A022RVH3, A0A022RWG0, A0A022RYF2, A0A022RZF9, A0A022S114, A0A022S1L9 -> Recycling of eIF2:GDP
A0A022RDF3, A0A022RHV8, A0A022RU27, A0A022RZF9, A0A022S1L9 -> Eukaryotic translation initiation factor 2B complex
A0A022Q361, A0A022QAR6, A0A022QRV6, A0A022R1F1, A0A022RB69, A0A022RPS0 -> Mixed, incl. LEAF RUST 10 DISEASE-RESISTANCE LOCUS RECEPTOR-LIKE PROTEIN KINASE-like 1.1/1.2/1.3/1.4/1.5, and Peptidyl-threonine dephosphorylation
A0A022Q332, A0A022QFR4, A0A022R1F4, A0A022RRR9, A0A022RTP9 -> Mixed, incl. AGC-kinase, C-terminal, and Legume lectin, beta chain, Mn/Ca-binding site
A0A022QWL9, A0A022RH33, A0A022RIA1, A0A022RKQ5, A0A022S2R6 -> Mixed, incl. Surfactant metabolism, and Circadian regulation of translation
A0A022PT90, A0A022PWY0, A0A022Q449, A0A022Q4W5, A0A022QME7, A0A022QTM3, A0A022R1P2, A0A022RA03, A0A022RAC9, A0A022RGL4, A0A022RHT0 -> Mostly uncharacterized, incl. Tyrosine kinase, catalytic domain, and LysM domain receptor kinase CERK1/LYK3-like
A0A022PT90, A0A022Q4W5, A0A022QTM3, A0A022RA03, A0A022RAC9, A0A022RHT0 -> Mixed, incl. Tyrosine kinase, catalytic domain, and Tyrosine-protein kinase, active site
A0A022Q9G9, A0A022QN22, A0A022QUP7, A0A022R0W7, A0A022R7N7, A0A022R9T0 -> S-locus receptor kinase, C-terminal, and Rust resistance kinase Lr10
A0A022PPF4, A0A022PR56, A0A022PRN9, A0A022PSK7, A0A022PUA0, A0A022PWB8, A0A022PWF8, A0A022PY67, A0A022PYT8, A0A022Q016, A0A022Q036, A0A022Q115, A0A022Q2M8, A0A022Q4R3, A0A022Q4R7, A0A022Q567, A0A022Q5A1, A0A022Q5U5, A0A022Q6N4, A0A022Q7D9, A0A022QBG6, A0A022QCL8, A0A022QHN4, A0A022QIN8, A0A022QIY7, A0A022QJI5, A0A022QM55, A0A022QQ69, A0A022QR52, A0A022QSS8, A0A022QTZ7, A0A022QUW9, A0A022QVE1, A0A022QVN8, A0A022QXX3, A0A022R158, A0A022R1W8, A0A022R248, A0A022R7I1, A0A022R886, A0A022RAX9, A0A022RB30, A0A022RCK2, A0A022RCY2, A0A022RDX2, A0A022RH79, A0A022RHC7, A0A022RHM9, A0A022RI75, A0A022RIU2, A0A022RLR9, A0A022RNB5, A0A022RPX1, A0A022S0M8, A0A022S0Y7, A0A022S311, A0A022S505 -> Leucine-rich repeat, typical subtype, and Leucine Rich Repeat
A0A022PPF4, A0A022PR56, A0A022PRN9, A0A022PSK7, A0A022PUA0, A0A022PWB8, A0A022PWF8, A0A022PYT8, A0A022Q016, A0A022Q115, A0A022Q2M8, A0A022Q4R3, A0A022Q4R7, A0A022Q5A1, A0A022Q5U5, A0A022Q6N4, A0A022Q7D9, A0A022QBG6, A0A022QCL8, A0A022QHN4, A0A022QIN8, A0A022QIY7, A0A022QJI5, A0A022QM55, A0A022QQ69, A0A022QR52, A0A022QSS8, A0A022QTZ7, A0A022QUW9, A0A022QVE1, A0A022QVN8, A0A022QXX3, A0A022R158, A0A022R1W8, A0A022R248, A0A022R7I1, A0A022RAX9, A0A022RCK2, A0A022RCY2, A0A022RDX2, A0A022RH79, A0A022RHC7, A0A022RHM9, A0A022RI75, A0A022RIU2, A0A022RLR9, A0A022RNB5, A0A022RPX1, A0A022S0M8, A0A022S0Y7, A0A022S311, A0A022S505 -> Mixed, incl. Leucine-rich repeats, typical (most populated) subfamily, and Leucine Rich Repeat
A0A022PPF4, A0A022PRN9, A0A022PSK7, A0A022PWB8, A0A022PYT8, A0A022Q016, A0A022Q115, A0A022Q4R3, A0A022Q5A1, A0A022Q6N4, A0A022Q7D9, A0A022QBG6, A0A022QCL8, A0A022QIN8, A0A022QIY7, A0A022QJI5, A0A022QM55, A0A022QQ69, A0A022QR52, A0A022QSS8, A0A022QTZ7, A0A022QUW9, A0A022QVE1, A0A022QVN8, A0A022QXX3, A0A022R158, A0A022R1W8, A0A022R248, A0A022R7I1, A0A022RAX9, A0A022RCK2, A0A022RCY2, A0A022RDX2, A0A022RH79, A0A022RHM9, A0A022RI75, A0A022RIU2, A0A022RLR9, A0A022RNB5, A0A022RPX1, A0A022S0M8, A0A022S0Y7, A0A022S311, A0A022S505 -> Mixed, incl. Leucine-rich repeats, typical (most populated) subfamily, and Leucine Rich Repeat
A0A022PPF4, A0A022PSK7, A0A022PWB8, A0A022PYT8, A0A022Q115, A0A022Q4R3, A0A022Q5A1, A0A022Q7D9, A0A022QCL8, A0A022QIY7, A0A022QJI5, A0A022QM55, A0A022QQ69, A0A022QSS8, A0A022QUW9, A0A022QVE1, A0A022QVN8, A0A022R1W8, A0A022R248, A0A022R7I1, A0A022RAX9, A0A022RCK2, A0A022RH79, A0A022RHM9, A0A022RIU2, A0A022RNB5, A0A022RPX1, A0A022S0Y7, A0A022S311 -> Mixed, incl. Leucine-rich repeats, typical (most populated) subfamily, and Leucine Rich Repeat
A0A022PPF4, A0A022PSK7, A0A022PWB8, A0A022PYT8, A0A022Q115, A0A022Q4R3, A0A022Q5A1, A0A022Q7D9, A0A022QIY7, A0A022QJI5, A0A022QM55, A0A022QSS8, A0A022QUW9, A0A022QVE1, A0A022QVN8, A0A022R7I1, A0A022RAX9, A0A022RCK2, A0A022RH79, A0A022RIU2, A0A022RNB5, A0A022RPX1, A0A022S0Y7, A0A022S311 -> Mixed, incl. Leucine-rich repeats, typical (most populated) subfamily, and Leucine Rich Repeat
A0A022PPF4, A0A022PSK7, A0A022PWB8, A0A022PYT8, A0A022Q4R3, A0A022Q5A1, A0A022QIY7, A0A022QJI5, A0A022QM55, A0A022QSS8, A0A022QVE1, A0A022R7I1, A0A022RAX9, A0A022RCK2, A0A022RH79, A0A022RIU2, A0A022RPX1 -> Mixed, incl. Leucine-rich repeats, typical (most populated) subfamily, and Cellular response to absence of light
A0A022PYT8, A0A022QSS8, A0A022QVE1, A0A022RAX9, A0A022RPX1 -> Mixed, incl. Leucine-rich repeats, typical (most populated) subfamily, and Pollen receptor-like kinase 1-6/SFR4-like
A0A022PVQ7, A0A022QTC2, A0A022RIK9, A0A022RWG0, A0A022RYF2 -> Recycling of eIF2:GDP
A0A022PSK7, A0A022PWB8, A0A022Q4R3, A0A022QM55, A0A022R7I1, A0A022RH79, A0A022RIU2 -> Mixed, incl. Cellular response to absence of light, and Leucine-rich repeats, typical (most populated) subfamily
A0A022Q115, A0A022QUW9, A0A022QVN8, A0A022RNB5, A0A022S0Y7 -> Mixed, incl. Leucine rich repeat 4, and Ubiquitin homologues
A0A022PRN9, A0A022Q016, A0A022Q6N4, A0A022QBG6, A0A022QR52, A0A022QTZ7, A0A022QXX3, A0A022RCY2, A0A022RDX2, A0A022RI75, A0A022RLR9, A0A022S0M8 -> Mixed, incl. Leucine-rich repeats, typical (most populated) subfamily, and Receptor-like protein RLP12/44/30/35
A0A022Q016, A0A022QBG6, A0A022QXX3, A0A022RCY2, A0A022RDX2, A0A022RI75 -> Mixed, incl. Receptor-like protein RLP12/44/30/35, and Leucine-rich repeats, typical (most populated) subfamily
A0A022PRN9, A0A022Q6N4, A0A022QR52, A0A022QTZ7, A0A022RLR9, A0A022S0M8 -> Mixed, incl. Leucine Rich repeats (2 copies), and Response to symbiont
A0A022PQS0, A0A022Q467, A0A022QTA5, A0A022RDP8, A0A022RKM4 -> Virus X resistance protein-like, coiled-coil domain, and Leucine-rich repeat, typical subtype
A0A022PQ09, A0A022PQA4, A0A022PS44, A0A022Q3X3, A0A022Q5R8, A0A022Q6E0, A0A022Q6S8, A0A022Q9G4, A0A022Q9X6, A0A022QAU2, A0A022QDP0, A0A022QKS6, A0A022QPP0, A0A022QUV9, A0A022QVX9, A0A022QX22, A0A022QZZ0, A0A022R0S5, A0A022R1A9, A0A022R4R2, A0A022R662, A0A022R790, A0A022R8J9, A0A022R9D4, A0A022RBD1, A0A022RBN8, A0A022RCW1, A0A022REB9, A0A022RFK2, A0A022RI79, A0A022RJI9, A0A022RN38, A0A022RQA5, A0A022RSQ8, A0A022RUN2, A0A022RW16, A0A022RYN7, A0A022RZQ1, A0A022RZT9, A0A022S0U7 -> Mixed, incl. Leucine Rich Repeat, and Structural constituent of cell wall
A0A022PQ09, A0A022PQA4, A0A022PS44, A0A022Q3X3, A0A022Q5R8, A0A022Q6E0, A0A022Q9G4, A0A022Q9X6, A0A022QAU2, A0A022QPP0, A0A022QUV9, A0A022QVX9, A0A022QX22, A0A022QZZ0, A0A022R0S5, A0A022R1A9, A0A022R662, A0A022R790, A0A022R8J9, A0A022RBD1, A0A022RBN8, A0A022RCW1, A0A022REB9, A0A022RFK2, A0A022RN38, A0A022RQA5, A0A022RSQ8, A0A022RUN2, A0A022RW16, A0A022RYN7, A0A022RZQ1, A0A022RZT9 -> Mixed, incl. Leucine Rich Repeat, and Structural constituent of cell wall
A0A022PQ09, A0A022PQA4, A0A022PS44, A0A022Q3X3, A0A022Q5R8, A0A022Q6E0, A0A022Q9X6, A0A022QAU2, A0A022QPP0, A0A022QUV9, A0A022QX22, A0A022QZZ0, A0A022R0S5, A0A022R1A9, A0A022R662, A0A022R790, A0A022R8J9, A0A022RBN8, A0A022RCW1, A0A022RFK2, A0A022RN38, A0A022RSQ8, A0A022RUN2, A0A022RW16, A0A022RZQ1, A0A022RZT9 -> Mixed, incl. Leucine Rich Repeat, and Structural constituent of cell wall
A0A022PQ09, A0A022PQA4, A0A022PS44, A0A022Q3X3, A0A022Q6E0, A0A022Q9X6, A0A022QPP0, A0A022QUV9, A0A022QZZ0, A0A022R0S5, A0A022R1A9, A0A022R662, A0A022R790, A0A022R8J9, A0A022RBN8, A0A022RN38, A0A022RUN2, A0A022RW16, A0A022RZT9 -> Mixed, incl. Structural constituent of cell wall, and Leucine Rich Repeat
A0A022PQA4, A0A022PS44, A0A022Q3X3, A0A022Q6E0, A0A022QPP0, A0A022QZZ0, A0A022R0S5, A0A022R1A9, A0A022R662, A0A022R790, A0A022RBN8, A0A022RN38, A0A022RW16 -> Mostly uncharacterized, incl. Tissue homeostasis, and Structural constituent of cell wall
A0A022PS44, A0A022Q3X3, A0A022R0S5, A0A022R662, A0A022RW16 -> Mixed, incl. Tissue homeostasis, and Leucine Rich repeat
A0A022Q6E0, A0A022QPP0, A0A022QZZ0, A0A022R790, A0A022RBN8, A0A022RN38 -> Mixed, incl. Structural constituent of cell wall, and Pollen receptor-like kinase 1-6/SFR4-like
A0A022Q6S8, A0A022R4R2, A0A022R9D4, A0A022RI79, A0A022S0U7 -> Mixed, incl. Leucine Rich repeats (2 copies), and Malectin domain
A0A022PYI1, A0A022Q492, A0A022QUW8, A0A022RDS9, A0A022RPD2 -> GDP binding, and ZC3H15/TMA46 family, C-terminal
A0A022PNE6, A0A022QJX2, A0A022QXX0, A0A022RDV0, A0A022RLY9, A0A022RPX6 -> Mixed, incl. Receptor-like protein RLP12/44/30/35, and Leucine rich repeat
A0A022QBC9, A0A022QCF4, A0A022QHE5, A0A022QQG4, A0A022QUW4, A0A022R1U8, A0A022RDH5, A0A022RFH4, A0A022RFU7, A0A022RMS4, A0A022RXV4 -> Mixed, incl. Leucine Rich repeat, and Receptor-like protein RLP12/44/30/35
A0A022QCF4, A0A022QHE5, A0A022QQG4, A0A022QUW4, A0A022R1U8, A0A022RDH5 -> Mixed, incl. Leucine Rich repeat, and Leucine Rich Repeat
A0A022PTC2, A0A022PTC5, A0A022PY30, A0A022Q397, A0A022Q417, A0A022Q6U5, A0A022Q907, A0A022QBL6, A0A022QBS9, A0A022QFS6, A0A022QGD5, A0A022QHW4, A0A022QL49, A0A022QLD7, A0A022QLY9, A0A022QNI8, A0A022QQU6, A0A022QR31, A0A022QRL2, A0A022QUB0, A0A022QZ72, A0A022QZ86, A0A022QZA0, A0A022R681, A0A022R6W4, A0A022R7P0, A0A022RAS6, A0A022RAT8, A0A022RAU6, A0A022RBA3, A0A022RC65, A0A022RGD1, A0A022RHK7, A0A022RI69, A0A022RI89, A0A022RIC8, A0A022RKV7, A0A022RLE7, A0A022RMH1, A0A022RPR4, A0A022RPU7, A0A022RW53, A0A022RWI2, A0A022RWV1, A0A022RWW2, A0A022RXN0, A0A022S0K5, A0A022S1B3, A0A022S3S6 -> Leucine-rich repeat-containing N-terminal, plant-type, and Tissue homeostasis
